Organism: Sphingobacterium gobiense. Proteins placed by automatic annotation (unreviewed entries).

Member: thymidylate synthase (EC 2.1.1.45). Genes: thyA (C5749_13970, A0A2S9JNW5)
  dUMP + (6R)-5,10-methylene-5,6,7,8-tetrahydrofolate = 7,8-dihydrofolate + dTMP [RHEA:12104]

Pathway: dTTP biosynthesis (pyrimidine metabolism) in Sphingobacterium gobiense.
